A KEGG organism pathway
Organism: Malassezia restricta (Eukaryotes > Fungi > Basidiomycetes > Malasseziomycetes)
Projected from a reference pathway through KEGG orthologs, so not all of it need apply to this organism.

[Reaction sequence 1]
Step 1: Tetrahydrofolate <=> 5,10-Methylenetetrahydrofolate. 5,10-Methylenetetrahydrofolate + Glycine + H2O <=> Tetrahydrofolate + L-Serine (R00945, EC 2.1.2.1). Catalysed by glycine hydroxymethyltransferase: MRET_0897.
Step 2: 5,10-Methylenetetrahydrofolate <=> 5,10-Methenyltetrahydrofolate. 5,10-Methylenetetrahydrofolate + NADP+ <=> 5,10-Methenyltetrahydrofolate + NADPH (R01220, EC 1.5.1.5). Catalysed by methylenetetrahydrofolate dehydrogenase (NADP+) / methenyltetrahydrofolate cyclohydrolase / formyltetrahydrofolate synthetase: MRET_3502. Alternatively: 5,10-Methylenetetrahydrofolate + NAD+ <=> 5,10-Methenyltetrahydrofolate + NADH (R01218, EC 1.5.1.15). Catalysed by methylenetetrahydrofolate dehydrogenase (NAD+): MRET_0626.
Step 3: 5,10-Methenyltetrahydrofolate <=> 10-Formyltetrahydrofolate. 5,10-Methenyltetrahydrofolate + H2O <=> 10-Formyltetrahydrofolate + H+ (R01655, EC 3.5.4.9). Catalysed by methylenetetrahydrofolate dehydrogenase (NADP+) / methenyltetrahydrofolate cyclohydrolase / formyltetrahydrofolate synthetase: MRET_3502.
Step 4: 10-Formyltetrahydrofolate <=> Tetrahydrofolate. Tetrahydrofolate + Formate + ATP <=> ADP + Orthophosphate + 10-Formyltetrahydrofolate (R00943, EC 6.3.4.3). Catalysed by methylenetetrahydrofolate dehydrogenase (NADP+) / methenyltetrahydrofolate cyclohydrolase / formyltetrahydrofolate synthetase: MRET_3502.

[Reaction sequence 2 (genes listed for only part of it)]
Step 1: L-Methionine => S-Adenosyl-L-methionine. Orthophosphate + Diphosphate + S-Adenosyl-L-methionine <=> ATP + L-Methionine + H2O (R00177, EC 2.5.1.6). Catalysed by S-adenosylmethionine synthetase: MRET_1679, MRET_3654.
Step 2: S-Adenosyl-L-methionine => S-Adenosyl-L-homocysteine. Reaction R04858. No gene is listed for this step.
Step 3: S-Adenosyl-L-homocysteine => L-Homocysteine. S-Adenosyl-L-homocysteine + H2O <=> Adenosine + L-Homocysteine (R00192, EC 3.13.2.1). Catalysed by adenosylhomocysteinase: MRET_1217.
Step 4: L-Serine + L-Homocysteine => L-Cystathionine. Reaction R01290. No gene is listed for this step.

[Further reactions]
- Tetrahydrofolate <=> 5,10-Methylenetetrahydrofolate. [Protein]-S8-aminomethyldihydrolipoyllysine + Tetrahydrofolate <=> Dihydrolipoylprotein + 5,10-Methylenetetrahydrofolate + Ammonia (R04125, EC 2.1.2.10). Catalysed by glycine cleavage system T protein (aminomethyltransferase): MRET_2589.
- 5,10-Methylenetetrahydrofolate => 5-Methyltetrahydrofolate. 5-Methyltetrahydrofolate + NADP+ <=> 5,10-Methylenetetrahydrofolate + NADPH + H+ (R01224, EC 1.5.1.53). Catalysed by methylenetetrahydrofolate reductase (NADPH): MRET_0589, MRET_0910.
- 5,10-Methylenetetrahydrofolate <=> Dihydrofolate. dUMP + 5,10-Methylenetetrahydrofolate <=> Dihydrofolate + dTMP (R02101, EC 2.1.1.45). Catalysed by thymidylate synthase: MRET_0357.
- Dihydrofolate <=> Tetrahydrofolate. Tetrahydrofolate + NAD+ <=> Dihydrofolate + NADH + H+ (R00936, EC 1.5.1.3). Catalysed by dihydrofolate reductase: MRET_2380.
- Dihydrofolate <=> Tetrahydrofolate. Tetrahydrofolate + NADP+ <=> Dihydrofolate + NADPH + H+ (R00939, EC 1.5.1.3). Catalysed by dihydrofolate reductase: MRET_2380.
- 5,10-Methenyltetrahydrofolate => Folinic acid. Folinic acid <=> 5,10-Methenyltetrahydrofolate + H2O (R02300, EC 2.1.2.10). Catalysed by glycine cleavage system T protein (aminomethyltransferase): MRET_2589.
- Folinic acid => 5,10-Methenyltetrahydrofolate. ATP + Folinic acid + H+ <=> ADP + Orthophosphate + 5,10-Methenyltetrahydrofolate (R02301, EC 6.3.3.2). Catalysed by 5-formyltetrahydrofolate cyclo-ligase: MRET_0211.
- 5,10-Methenyltetrahydrofolate => Tetrahydrofolate. 5'-Phosphoribosylglycinamide + 5,10-Methenyltetrahydrofolate + H2O <=> 5'-Phosphoribosyl-N-formylglycinamide + Tetrahydrofolate (R04326, EC 2.1.2.2). Catalysed by phosphoribosylglycinamide formyltransferase: MRET_2999.
- 10-Formyltetrahydrofolate <=> Tetrahydrofolate. 10-Formyltetrahydrofolate + 5'-Phosphoribosylglycinamide <=> Tetrahydrofolate + 5'-Phosphoribosyl-N-formylglycinamide (R04325, EC 2.1.2.2). Catalysed by phosphoribosylglycinamide formyltransferase: MRET_2999.
- 10-Formyltetrahydrofolate <=> Tetrahydrofolate. 10-Formyltetrahydrofolate + 1-(5'-Phosphoribosyl)-5-amino-4-imidazolecarboxamide <=> Tetrahydrofolate + 1-(5'-Phosphoribosyl)-5-formamido-4-imidazolecarboxamide (R04560, EC 2.1.2.3). Catalysed by phosphoribosylaminoimidazolecarboxamide formyltransferase / IMP cyclohydrolase: MRET_2519.
- Folate => Tetrahydrofolate. Tetrahydrofolate + 2 NAD+ <=> Folate + 2 NADH + 2 H+ (R00937, EC 1.5.1.3). Catalysed by dihydrofolate reductase: MRET_2380.
- Folate => Tetrahydrofolate. Tetrahydrofolate + 2 NADP+ <=> Folate + 2 NADPH + 2 H+ (R00940, EC 1.5.1.3). Catalysed by dihydrofolate reductase: MRET_2380.
- Folate <=> Dihydrofolate. Dihydrofolate + NAD+ <=> Folate + NADH + H+ (R02235, EC 1.5.1.3). Catalysed by dihydrofolate reductase: MRET_2380.
- Folate <=> Dihydrofolate. Dihydrofolate + NADP+ <=> Folate + NADPH + H+ (R02236, EC 1.5.1.3). Catalysed by dihydrofolate reductase: MRET_2380.

[Other genes on the map]
- MRET_2853: glycine dehydrogenase [K00281; EC 1.4.4.2]
- MRET_3173: dihydrolipoamide dehydrogenase [K00382; EC 1.8.1.4]
- MRET_4357: glycine cleavage system H protein [K02437]

Name of this pathway: One carbon pool by folate - Malassezia restricta
KEGG pathway mrt00670
Class: Metabolism > Metabolism of cofactors and vitamins

[Modules complete in this genome]
- C1-unit interconversion, eukaryotes (M00141)
- Glycine cleavage system (M00621)
